Butanoate metabolism - Sphingomonas lutea
KEGG pathway slut00650
Organism: Sphingomonas lutea (Prokaryotes > Bacteria > Alphaproteobacteria > Sphingomonas)
Derived from the reference map by orthology, which does not show that the pathway is active here.
Only part of this genome's gene assignments is listed here.
Class: Metabolism > Carbohydrate metabolism

Reactions
- Acetyl-CoA <=> Acetoacetyl-CoA. 2 Acetyl-CoA <=> CoA + Acetoacetyl-CoA (R00238, EC 2.3.1.9). Catalysed by acetyl-CoA C-acetyltransferase: H9L13_05480.
- Acetoacetate <=> (R)-3-Hydroxybutanoate. (R)-3-Hydroxybutanoate + NAD+ <=> Acetoacetate + NADH + H+ (R01361, EC 1.1.1.30). Catalysed by 3-hydroxybutyrate dehydrogenase: H9L13_11035.
- Succinate semialdehyde => Succinate. Succinate semialdehyde + NAD+ + H2O <=> Succinate + NADH + H+ (R00713, EC 1.2.1.16). Catalysed by succinate-semialdehyde dehydrogenase / glutarate-semialdehyde dehydrogenase: H9L13_03520.
- Succinate semialdehyde => Succinate. Succinate semialdehyde + NADP+ + H2O <=> Succinate + NADPH + H+ (R00714, EC 1.2.1.16, 1.2.1.79). Catalysed by succinate-semialdehyde dehydrogenase / glutarate-semialdehyde dehydrogenase: H9L13_03520.
- Acetoacetate <=> Acetoacetyl-CoA. Succinyl-CoA + Acetoacetate <=> Succinate + Acetoacetyl-CoA (R00410, EC 2.8.3.5). Catalysed by 3-oxoacid CoA-transferase subunit A: H9L13_03540; 3-oxoacid CoA-transferase subunit B: H9L13_03555.
- Succinate <=> Fumarate. Quinone + Succinate <=> Hydroquinone + Fumarate (R02164, EC 1.3.5.1). Catalysed by succinate dehydrogenase flavoprotein subunit: H9L13_04870; succinate dehydrogenase iron-sulfur subunit: H9L13_11895; succinate dehydrogenase cytochrome b subunit: sdhC (H9L13_04860); succinate dehydrogenase membrane anchor subunit: sdhD (H9L13_04865).
- Pyruvate => (S)-2-Acetolactate. (S)-2-Acetolactate + CO2 <=> 2 Pyruvate (R00226, EC 2.2.1.6). Catalysed by acetolactate synthase I/II/III large subunit: H9L13_03515.
- Pyruvate => Acetyl-CoA. 2 Reduced ferredoxin + Acetyl-CoA + CO2 + 2 H+ <=> 2 Oxidized ferredoxin + Pyruvate + CoA (R01196, EC 1.2.7.11). Catalysed by 2-oxoglutarate/2-oxoacid ferredoxin oxidoreductase subunit alpha: H9L13_05120; 2-oxoglutarate/2-oxoacid ferredoxin oxidoreductase subunit beta: H9L13_05125.
- (S)-3-Hydroxybutanoyl-CoA <=> Acetoacetyl-CoA. (S)-3-Hydroxybutanoyl-CoA + NAD+ <=> Acetoacetyl-CoA + NADH + H+ (R01975, EC 1.1.1.35). Catalysed by 3-hydroxyacyl-CoA dehydrogenase: H9L13_11420.
- (R)-3-Hydroxybutanoyl-CoA <=> Acetoacetyl-CoA. (R)-3-Hydroxybutanoyl-CoA + NADP+ <=> Acetoacetyl-CoA + NADPH + H+ (R01977, EC 1.1.1.36). Catalysed by acetoacetyl-CoA reductase: phbB (H9L13_00205).
- (R)-3-Hydroxybutanoyl-CoA <=> Poly-beta-hydroxybutyrate. n (R)-3-Hydroxybutanoyl-CoA <=> Poly-beta-hydroxybutyrate + n CoA (R04254, EC 2.3.1.304). Catalysed by poly[(R)-3-hydroxyalkanoate] polymerase subunit PhaC: H9L13_10050, H9L13_10665, phaC (H9L13_12465).
- Poly-beta-hydroxybutyrate <=> (R)-3-((R)-3-Hydroxybutanoyloxy)butanoate. Poly-beta-hydroxybutyrate + H2O <=> Poly[(R)-3-hydroxybutanoate]x + (R)-3-((R)-3-Hydroxybutanoyloxy)butanoate (R05118, EC 3.1.1.75). Catalysed by poly(3-hydroxybutyrate) depolymerase: H9L13_10020.
